Pathway: Lysine degradation - Novosphingobium pentaromativorans
KEGG pathway npn00310
Organism: Novosphingobium pentaromativorans (Prokaryotes > Bacteria > Alphaproteobacteria > Novosphingobium)
Derived from the reference map by orthology, which does not show that the pathway is active here.
Class: Metabolism > Amino acid metabolism

## Reactions
5-Oxopentanoate <=> Glutarate. 5-Oxopentanoate + NAD+ + H2O <=> Glutarate + NADH + H+ (R02401, EC 1.2.1.20). Catalysed by succinate-semialdehyde dehydrogenase / glutarate-semialdehyde dehydrogenase: gabD (JI59_00995), gabD (JI59_04165), gabD (JI59_12545), JI59_22075, gabD (JI59_22435), gabD (JI59_22635), gabD (JI59_24545).
Glutarate => Glutaryl-CoA. Glutarate + Succinyl-CoA <=> Glutaryl-CoA + Succinate (R13035, EC 2.8.3.-). Catalysed by glutaryl-CoA transferase: JI59_19875.
Glutaryl-CoA => Crotonoyl-CoA. Glutaryl-CoA + Electron-transferring flavoprotein <=> Crotonoyl-CoA + Reduced electron-transferring flavoprotein + CO2 (R02488, EC 1.3.8.6). Catalysed by glutaryl-CoA dehydrogenase: JI59_19880.
Crotonoyl-CoA => (S)-3-Hydroxybutanoyl-CoA. (S)-3-Hydroxybutanoyl-CoA <=> Crotonoyl-CoA + H2O (R03026, EC 4.2.1.17). Catalysed by enoyl-CoA hydratase: JI59_18040.
Acetoacetyl-CoA => Acetyl-CoA. 2 Acetyl-CoA <=> CoA + Acetoacetyl-CoA (R00238, EC 2.3.1.9). Catalysed by acetyl-CoA C-acetyltransferase: JI59_01695, JI59_02890, JI59_08635, JI59_17580, JI59_21575.
[Dihydrolipoyllysine-residue succinyltransferase] S-glutaryldihydrolipoyllysine => Glutaryl-CoA. Glutaryl-CoA + Enzyme N6-(dihydrolipoyl)lysine <=> CoA + [Dihydrolipoyllysine-residue succinyltransferase] S-glutaryldihydrolipoyllysine (R02571, EC 2.3.1.61). Catalysed by 2-oxoglutarate dehydrogenase E2 component (dihydrolipoamide succinyltransferase): JI59_15540.
Enzyme N6-(dihydrolipoyl)lysine => Enzyme N6-(lipoyl)lysine. Enzyme N6-(dihydrolipoyl)lysine + NAD+ <=> Enzyme N6-(lipoyl)lysine + NADH + H+ (R07618, EC 1.8.1.4). Catalysed by dihydrolipoyl dehydrogenase: JI59_03665, JI59_15535.
4-Trimethylammoniobutanal => 4-Trimethylammoniobutanoate. 4-Trimethylammoniobutanal + NAD+ + H2O <=> 4-Trimethylammoniobutanoate + NADH + H+ (R03283, EC 1.2.1.3). Catalysed by aldehyde dehydrogenase (NAD+): JI59_08400, JI59_09685, JI59_17555, JI59_20350, JI59_21495, JI59_22690.

## Compounds on the reference map, across all species
Acetyl-CoA; 2-Oxoglutarate; Glycine; Succinate; L-Lysine; Thiamin diphosphate; Butanoyl-CoA; Acetoacetate; 2-Oxoadipate; Acetoacetyl-CoA; L-Pipecolate; 5-Aminopentanoate; N6-(L-1,3-Dicarboxypropyl)-L-lysine; (S)-2,3,4,5-Tetrahydropyridine-2-carboxylate; Carnitine; Glutarate; Glutaryl-CoA; D-Lysine; Crotonoyl-CoA; L-2-Aminoadipate; 5-Aminopentanamide; (R)-2-Hydroxyglutarate; (3S)-3,6-Diaminohexanoate; (S)-3-Hydroxybutanoyl-CoA; 4-Trimethylammoniobutanal; 4-Trimethylammoniobutanoate; (3S,5S)-3,5-Diaminohexanoate; Procollagen 5-hydroxy-L-lysine; (3S)-3-Hydroxy-N6,N6,N6-trimethyl-L-lysine; Cadaverine; Protein lysine; N6-Acetyl-L-lysine; 5-Acetamidopentanoate; (S)-2-Hydroxyglutarate; 6-Amino-2-oxohexanoate; 5-Oxopentanoate; 5-Phosphooxy-L-lysine; (S)-5-Amino-3-oxohexanoic acid; N6,N6,N6-Trimethyl-L-lysine; D-Lysopine; L-2-Aminoadipate 6-semialdehyde; Delta1-Piperideine-2-carboxylate; 5-(D-Galactosyloxy)-L-lysine-procollagen; (2R,5S)-2,5-Diaminohexanoate; L-3-Aminobutyryl-CoA; Protein N6-methyl-L-lysine; Protein N6,N6-dimethyl-L-lysine; Protein N6,N6,N6-trimethyl-L-lysine; 6-Acetamido-2-oxohexanoate; 2-Amino-5-oxohexanoate; [Dihydrolipoyllysine-residue succinyltransferase] S-glutaryldihydrolipoyllysine; 5-Aminopentanal; Enzyme N6-(lipoyl)lysine; Enzyme N6-(dihydrolipoyl)lysine; L-Hydroxylysine; 4-Carboxy-1-hydroxybutyryl-ThPP

## Related pathways
Citrate cycle (TCA cycle); Lysine biosynthesis; Biotin metabolism
